L-homocysteine biosynthesis in Petropleomorpha daqingensis

Class: Amino-acid biosynthesis. Proteins placed by automatic annotation (unreviewed entries).

Sub-pathway: L-homocysteine from S-adenosyl-L-homocysteine
Step 1 of 1: adenosylhomocysteinase (EC 3.13.2.1). Genes: ahcY (GGQ55_000878, A0A853C9G2)
  S-adenosyl-L-homocysteine + H2O = L-homocysteine + adenosine [RHEA:21708]
